N-acetylmuramate degradation in Levilactobacillus senmaizukei DSM 21775 = NBRC 103853

Class: Amino-sugar metabolism. Proteins placed by automatic annotation (unreviewed entries).

Member: N-acetylmuramic acid 6-phosphate etherase (EC 4.2.1.126). Genes: murQ (FD13_GL001561, A0A0R2DFU3)
  N-acetyl-D-muramate 6-phosphate + H2O = N-acetyl-D-glucosamine 6-phosphate + (R)-lactate [RHEA:26410]
